Oxidative phosphorylation in Grallaria varia

Class: Energy metabolism. Proteins placed by automatic annotation (unreviewed entries).

Other members. Genes: Cox7c (GRAVAR_R02971, A0A7K9A074), Cox6a1 (GRAVAR_R02593, A0A7K9A2J7), Cox7b (GRAVAR_R08240, A0A7K9A443), Cox4i1 (GRAVAR_R06890, A0A7K9A8X0), Cox5a (GRAVAR_R07820, A0A7K9ADC3)
